Biosynthesis of various plant secondary metabolites - Anoxybacteroides amylolyticum
KEGG pathway aamy00999
Organism: Anoxybacteroides amylolyticum (Prokaryotes > Bacteria > Bacilli > Anoxybacteroides)
Derived from the reference map by orthology, which does not show that the pathway is active here.
Class: Metabolism > Biosynthesis of other secondary metabolites

Reactions
  L-Methionine => S-Adenosyl-L-methionine. Orthophosphate + Diphosphate + S-Adenosyl-L-methionine <=> ATP + L-Methionine + H2O (R00177, EC 2.5.1.6). Catalysed by S-adenosylmethionine synthetase: metK (GFC30_3143).
  3-Dehydroshikimate => 3,5-Dehydroshikimate. 3-Dehydroshikimate + NADP+ <=> 3,5-Dehydroshikimate + NADPH + H+ (R12885, EC 1.1.1.25). Catalysed by shikimate dehydrogenase: aroE (GFC30_2720).
